Folate biosynthesis in Microbulbifer marinus CGMCC 1 10657
Subsystem of EMBL GEMs Microbulbifer marinus CGMCC 1 10657, a genome-scale metabolic model of Microbulbifer marinus CGMCC 1 10657. It holds 3 reactions and 3 genes.
The model file names no subsystems; reactions are grouped by the subsystem or pathway that their identifiers have in BiGG, VMH, KEGG or MetaCyc, so a group may be only a fragment of its pathway.

1. Dihydroneopterin aldolase
   Dihydroneopterin -> Glycolaldehyde + 2 Amino 4 hydroxy 6 hydroxymethyl 7 8 dihydropteridine  (cytosol)
   Genes: WP_091390510.1

2. Dihydropteroate synthase
   4-Aminobenzoate + 2 Amino 4 hydroxy 6 hydroxymethyl 7 8 dihydropteridine -> Dihydropteroate + H2O  (cytosol)
   Genes: WP_091386694.1

3. PABB, EC 2.6.1.85
   Chorismate + Ammonium -> 4-amino-4-deoxychorismate + H2O  (cytosol)
   Genes: WP_091384939.1